# Arginine biosynthesis - Thermaerobacillus caldiproteolyticus
KEGG pathway acai00220
Organism: Thermaerobacillus caldiproteolyticus (Prokaryotes > Bacteria > Bacilli > Thermaerobacillus)
Derived from the reference map by orthology, which does not show that the pathway is active here.
Class: Metabolism > Amino acid metabolism

Ornithine biosynthesis, glutamate => ornithine (module M00028, complete in this genome):
1. L-Glutamate => N-Acetyl-L-glutamate. Acetyl-CoA + L-Glutamate <=> CoA + N-Acetyl-L-glutamate (R00259, EC 2.3.1.1). Catalysed by glutamate N-acetyltransferase / amino-acid N-acetyltransferase: argJ (ISX45_01460).
2. N-Acetyl-L-glutamate => N-Acetyl-L-glutamate 5-phosphate. ATP + N-Acetyl-L-glutamate <=> ADP + N-Acetyl-L-glutamate 5-phosphate (R02649, EC 2.7.2.8). Catalysed by acetylglutamate kinase: argB (ISX45_01465).
3. N-Acetyl-L-glutamate 5-phosphate => N-Acetyl-L-glutamate 5-semialdehyde. N-Acetyl-L-glutamate 5-semialdehyde + Orthophosphate + NADP+ <=> N-Acetyl-L-glutamate 5-phosphate + NADPH + H+ (R03443, EC 1.2.1.38). Catalysed by N-acetyl-gamma-glutamyl-phosphate reductase: ISX45_01455.
4. N-Acetyl-L-glutamate 5-semialdehyde => N-Acetylornithine. N-Acetylornithine + 2-Oxoglutarate <=> N-Acetyl-L-glutamate 5-semialdehyde + L-Glutamate (R02283, EC 2.6.1.11). Catalysed by acetylornithine/N-succinyldiaminopimelate aminotransferase: ISX45_01470.
5. N-Acetylornithine => L-Ornithine. N-Acetylornithine + H2O <=> Acetate + L-Ornithine (R00669, EC 3.5.1.16). Catalysed by acetylornithine deacetylase: ISX45_07265. Alternatively: N-Acetylornithine + L-Glutamate <=> L-Ornithine + N-Acetyl-L-glutamate (R02282, EC 2.3.1.35). Catalysed by glutamate N-acetyltransferase / amino-acid N-acetyltransferase: argJ.

Arginine biosynthesis, ornithine => arginine (module M00844, complete in this genome):
1. Carbamoyl phosphate + L-Ornithine => L-Citrulline. Carbamoyl phosphate + L-Ornithine <=> Orthophosphate + L-Citrulline (R01398, EC 2.1.3.3). Catalysed by ornithine carbamoyltransferase: argF (ISX45_01485).
2. L-Citrulline + L-Aspartate => N-(L-Arginino)succinate. ATP + L-Citrulline + L-Aspartate <=> AMP + Diphosphate + N-(L-Arginino)succinate (R01954, EC 6.3.4.5). Catalysed by argininosuccinate synthase: ISX45_12085.
3. N-(L-Arginino)succinate => L-Arginine + Fumarate. N-(L-Arginino)succinate <=> Fumarate + L-Arginine (R01086, EC 4.3.2.1). Catalysed by argininosuccinate lyase: argH (ISX45_12080).

Ornithine-ammonia cycle (module M00978, partly present):
1. Ammonia => L-Glutamine. ATP + L-Glutamate + Ammonia <=> ADP + Orthophosphate + L-Glutamine (R00253, EC 6.3.1.2). Catalysed by glutamine synthetase: glnA (ISX45_04000), ISX45_06765.
2. L-Glutamine => Carbamoyl phosphate. 2 ATP + L-Glutamine + HCO3- + H2O <=> 2 ADP + Orthophosphate + L-Glutamate + Carbamoyl phosphate (R00575, EC 6.3.5.5). Catalysed by carbamoyl-phosphate synthase large subunit: ISX45_01480, carB (ISX45_03020); carbamoyl-phosphate synthase small subunit: ISX45_01475, carA (ISX45_03015).
3. Carbamoyl phosphate => L-Citrulline. Reaction R01398 (argF), as in step 1 of module M00844.
4. L-Citrulline => N-(L-Arginino)succinate. Reaction R01954 (ISX45_12085), as in step 2 of module M00844.
5. N-(L-Arginino)succinate => L-Arginine. Reaction R01086 (argH), as in step 3 of module M00844.
6. L-Arginine => CO2 + Ammonia. Reaction R13308. No gene is listed for this step.

Further reactions:
  N-Acetyl-L-citrulline => L-Citrulline. N-Acetyl-L-citrulline + H2O <=> Acetate + L-Citrulline (R09107, EC 3.5.1.16). Catalysed by acetylornithine deacetylase: ISX45_07265.
  L-Arginine => L-Ornithine + Urea. L-Arginine + H2O <=> L-Ornithine + Urea (R00551, EC 3.5.3.1). Catalysed by arginase: rocF (ISX45_16595).
  L-Glutamate <=> Ammonia. L-Glutamate + NAD+ + H2O <=> 2-Oxoglutarate + Ammonia + NADH + H+ (R00243, EC 1.4.1.2). Catalysed by glutamate dehydrogenase: ISX45_09175.
  L-Arginine <=> L-Citrulline. 2 L-Arginine + 3 Reduced flavodoxin + 4 Oxygen <=> 2 L-Citrulline + 2 Nitric oxide + 3 Oxidized flavodoxin + 4 H2O (R11711, EC 1.14.14.47). Catalysed by nitric-oxide synthase, bacterial: ISX45_17805.
  L-Glutamine => Ammonia. L-Glutamine + H2O <=> L-Glutamate + Ammonia (R00256, EC 3.5.1.2, 6.3.5.5). Catalysed by glutaminase: glsA (ISX45_08510); carbamoyl-phosphate synthase large subunit: ISX45_01480, carB; carbamoyl-phosphate synthase small subunit: ISX45_01475, carA; phosphoribosylformylglycinamidine synthase subunit PurQ / glutaminase: purQ (ISX45_17370).
  2-Oxoglutarate => L-Glutamate. L-Aspartate + 2-Oxoglutarate <=> Oxaloacetate + L-Glutamate (R00355, EC 2.6.1.1). Catalysed by aspartate aminotransferase: ISX45_08825.

Modules complete in this genome:
  Ornithine biosynthesis, glutamate => ornithine (M00028)
  Arginine biosynthesis, ornithine => arginine (M00844)
